Organism: Bartonella clarridgeiae 73. Proteins placed by automatic annotation (unreviewed entries).

Member: 3-deoxy-8-phosphooctulonate synthase (EC 2.5.1.55). Genes: kdsA (BARCL_0589, E6YHD2)
  D-arabinose 5-phosphate + phosphoenolpyruvate + H2O = 3-deoxy-alpha-D-manno-2-octulosonate-8-phosphate + phosphate [RHEA:14053]
Member: 3-deoxy-manno-octulosonate cytidylyltransferase (EC 2.7.7.38). Genes: kdsB (BARCL_0177, E6YG70)
  3-deoxy-alpha-D-manno-oct-2-ulosonate + CTP = CMP-3-deoxy-beta-D-manno-octulosonate + diphosphate [RHEA:23448]

Pathway: lipopolysaccharide biosynthesis (bacterial outer membrane biogenesis) in Bartonella clarridgeiae 73.
